Proteasomal Pup-dependent pathway in Catellatospora coxensis

Class: Protein degradation. Proteins placed by automatic annotation (unreviewed entries).

Other members. Genes: psmA (Cco03nite_64730, A0A8J3KW90), pup (Cco03nite_64700, A0A8J3KZL5), prcB (Cco03nite_64720, A0A8J3L0N9), pafA (Cco03nite_64750, A0A8J3L8A0)
